MapMan bin: Solute transport > carrier-mediated transport > DMT superfamily > solute transporter (NIPA)
Species: Punica granatum
Database: MapMan bin assignment (PLAZA 5.0)
Identifier: 24.2.1.4
Parent bin: Solute transport > carrier-mediated transport > DMT superfamily

Genes assigned to this bin (8):
- PGR044G2019
- PGR102G1227
- PGR102G1423
- PGR102G2563
- PGR119G0172
- PGR142G0146
- PGR142G3265
- PGR142G3300
